Biosynthesis of unsaturated fatty acids - Naumovozyma dairenensis
KEGG pathway ndi01040
Organism: Naumovozyma dairenensis (Eukaryotes > Fungi > Ascomycetes > Saccharomycetes)
Derived from the reference map by orthology, which does not show that the pathway is active here.
Class: Metabolism > Lipid metabolism

[beta-Oxidation, peroxisome, VLCFA (module M00861, partly present)]
Step 1: (6Z,9Z,12Z,15Z,18Z,21Z)-Tetracosahexaenoyl-CoA => (2E,6Z,9Z,12Z,15Z,18Z,21Z)-Tetracosaheptaenoyl-CoA. (6Z,9Z,12Z,15Z,18Z,21Z)-Tetracosahexaenoyl-CoA + Oxygen <=> (2E,6Z,9Z,12Z,15Z,18Z,21Z)-Tetracosaheptaenoyl-CoA + Hydrogen peroxide (R07934, EC 1.3.3.6). Catalysed by acyl-CoA oxidase: NDAI0I02880 (NDAI_0I02880).
Step 2: (2E,6Z,9Z,12Z,15Z,18Z,21Z)-Tetracosaheptaenoyl-CoA => (3R,6Z,9Z,12Z,15Z,18Z,21Z)-3-Hydroxytetracosahexaenoyl-CoA. Reaction R07935. No gene is listed for this step.
Step 3: (3R,6Z,9Z,12Z,15Z,18Z,21Z)-3-Hydroxytetracosahexaenoyl-CoA => (6Z,9Z,12Z,15Z,18Z,21Z)-3-Oxotetracosahexaenoyl-CoA. Reaction R07936. No gene is listed for this step.
Step 4: (6Z,9Z,12Z,15Z,18Z,21Z)-3-Oxotetracosahexaenoyl-CoA => (4Z,7Z,10Z,13Z,16Z,19Z)-Docosahexaenoyl-CoA. (4Z,7Z,10Z,13Z,16Z,19Z)-Docosahexaenoyl-CoA + Acetyl-CoA <=> CoA + (6Z,9Z,12Z,15Z,18Z,21Z)-3-Oxotetracosahexaenoyl-CoA (R07937, EC 2.3.1.16). Catalysed by acetyl-CoA acyltransferase 1: NDAI0C02520 (NDAI_0C02520).
Step 5: New starting compound: (6Z,9Z,12Z,15Z,18Z)-Tetracosapentaenoyl-CoA => (2E,6Z,9Z,12Z,15Z,18Z)-Tetracosahexaenoyl-CoA. (6Z,9Z,12Z,15Z,18Z)-Tetracosapentaenoyl-CoA + Oxygen <=> (2E,6Z,9Z,12Z,15Z,18Z)-Tetracosahexaenoyl-CoA + Hydrogen peroxide (R07950, EC 1.3.3.6). Catalysed by acyl-CoA oxidase: NDAI0I02880.
Step 6: (2E,6Z,9Z,12Z,15Z,18Z)-Tetracosahexaenoyl-CoA => (3R,6Z,9Z,12Z,15Z,18Z)-3-Hydroxytetracosapentaenoyl-CoA. Reaction R07951. No gene is listed for this step.
Step 7: (3R,6Z,9Z,12Z,15Z,18Z)-3-Hydroxytetracosapentaenoyl-CoA => (6Z,9Z,12Z,15Z,18Z)-3-Oxotetracosapentaenoyl-CoA. Reaction R07952. No gene is listed for this step.
Step 8: (6Z,9Z,12Z,15Z,18Z)-3-Oxotetracosapentaenoyl-CoA => (4Z,7Z,10Z,13Z,16Z)-Docosapentaenoyl-CoA. (4Z,7Z,10Z,13Z,16Z)-Docosapentaenoyl-CoA + Acetyl-CoA <=> CoA + (6Z,9Z,12Z,15Z,18Z)-3-Oxotetracosapentaenoyl-CoA (R07953, EC 2.3.1.16). Catalysed by acetyl-CoA acyltransferase 1: NDAI0C02520.

[Further reactions]
- (4Z,7Z,10Z,13Z,16Z,19Z)-Docosahexaenoyl-CoA => (4Z,7Z,10Z,13Z,16Z,19Z)-Docosahexaenoic acid. (4Z,7Z,10Z,13Z,16Z,19Z)-Docosahexaenoyl-CoA + H2O <=> CoA + (4Z,7Z,10Z,13Z,16Z,19Z)-Docosahexaenoic acid (R08180, EC 3.1.2.2). Catalysed by acyl-coenzyme A thioesterase 1/2/4: NDAI0C02900 (NDAI_0C02900).
- Palmitoyl-CoA => Hexadecanoic acid. Palmitoyl-CoA + H2O <=> CoA + Hexadecanoic acid (R01274, EC 3.1.2.2). Catalysed by acyl-coenzyme A thioesterase 1/2/4: NDAI0C02900.
- Palmitoyl-CoA => 3-Oxostearoyl-CoA + CO2 + CoA. Malonyl-CoA + Palmitoyl-CoA <=> 3-Oxostearoyl-CoA + CoA + CO2 (R07758, EC 2.3.1.199). Catalysed by fatty acid elongase 2: NDAI0A00730 (NDAI_0A00730); fatty acid elongase 3: NDAI0D04530 (NDAI_0D04530), NDAI0J02040 (NDAI_0J02040).
- 3-Oxostearoyl-CoA + NADPH + H+ => NADP+ + 3-Hydroxyoctadecanoyl-CoA. 3-Oxostearoyl-CoA + NADPH + H+ <=> 3-Hydroxyoctadecanoyl-CoA + NADP+ (R07759, EC 1.1.1.330). Catalysed by 17beta-estradiol 17-dehydrogenase / very-long-chain 3-oxoacyl-CoA reductase: NDAI0C05330 (NDAI_0C05330).
- 3-Hydroxyoctadecanoyl-CoA => (2E)-Octadecenoyl-CoA. 3-Hydroxyoctadecanoyl-CoA <=> (2E)-Octadecenoyl-CoA + H2O (R07760, EC 4.2.1.134). Catalysed by very-long-chain (3R)-3-hydroxyacyl-CoA dehydratase: NDAI0G05450 (NDAI_0G05450).
- NADPH + H+ + (2E)-Octadecenoyl-CoA => Stearoyl-CoA. (2E)-Octadecenoyl-CoA + NADPH + H+ <=> Stearoyl-CoA + NADP+ (R07761, EC 1.3.1.93). Catalysed by very-long-chain enoyl-CoA reductase: NDAI0A06480 (NDAI_0A06480).
- Stearoyl-CoA => Oleoyl-CoA. Stearoyl-CoA + 2 Ferrocytochrome b5 + Oxygen + 2 H+ <=> Oleoyl-CoA + 2 Ferricytochrome b5 + 2 H2O (R02222, EC 1.14.19.1). Catalysed by stearoyl-CoA desaturase (Delta-9 desaturase): NDAI0I01620 (NDAI_0I01620).
- Oleoyl-CoA => (9Z)-Octadecenoic acid. Oleoyl-CoA + H2O <=> CoA + (9Z)-Octadecenoic acid (R08176, EC 3.1.2.2). Catalysed by acyl-coenzyme A thioesterase 1/2/4: NDAI0C02900.
- gamma-Linolenoyl-CoA => (6Z,9Z,12Z)-Octadecatrienoic acid. gamma-Linolenoyl-CoA + H2O <=> CoA + (6Z,9Z,12Z)-Octadecatrienoic acid (R08181, EC 3.1.2.2). Catalysed by acyl-coenzyme A thioesterase 1/2/4: NDAI0C02900.
- Linoleoyl-CoA => Linoleate. Linoleoyl-CoA + H2O <=> CoA + Linoleate (R08177, EC 3.1.2.2). Catalysed by acyl-coenzyme A thioesterase 1/2/4: NDAI0C02900.
- (9Z,12Z,15Z)-Octadecatrienoyl-CoA => (9Z,12Z,15Z)-Octadecatrienoic acid. (9Z,12Z,15Z)-Octadecatrienoyl-CoA + H2O <=> CoA + (9Z,12Z,15Z)-Octadecatrienoic acid (R08178, EC 3.1.2.2). Catalysed by acyl-coenzyme A thioesterase 1/2/4: NDAI0C02900.
- Stearoyl-CoA => Octadecanoic acid. Stearoyl-CoA + H2O <=> CoA + Octadecanoic acid (R08174, EC 3.1.2.2). Catalysed by acyl-coenzyme A thioesterase 1/2/4: NDAI0C02900.
- Eicosanoyl-CoA => Icosanoic acid. Eicosanoyl-CoA + H2O <=> CoA + Icosanoic acid (R08175, EC 3.1.2.2). Catalysed by acyl-coenzyme A thioesterase 1/2/4: NDAI0C02900.
- (5Z,8Z,11Z,14Z,17Z)-Icosapentaenoyl-CoA => (5Z,8Z,11Z,14Z,17Z)-Icosapentaenoic acid. (5Z,8Z,11Z,14Z,17Z)-Icosapentaenoyl-CoA + H2O <=> CoA + (5Z,8Z,11Z,14Z,17Z)-Icosapentaenoic acid (R08179, EC 3.1.2.2). Catalysed by acyl-coenzyme A thioesterase 1/2/4: NDAI0C02900.
- 8,11,14-Eicosatrienoyl-CoA => Dihomo-gamma-linolenate. 8,11,14-Eicosatrienoyl-CoA + H2O <=> CoA + Dihomo-gamma-linolenate (R08182, EC 3.1.2.2). Catalysed by acyl-coenzyme A thioesterase 1/2/4: NDAI0C02900.
- Arachidonyl-CoA => Arachidonate. Arachidonyl-CoA + H2O <=> CoA + Arachidonate (R08183, EC 3.1.2.2). Catalysed by acyl-coenzyme A thioesterase 1/2/4: NDAI0C02900.
- Palmitoyl-CoA => Palmitoleoyl-CoA. Palmitoyl-CoA + 2 Ferrocytochrome b5 + Oxygen + 2 H+ <=> Palmitoleoyl-CoA + 2 Ferricytochrome b5 + 2 H2O (R12173, EC 1.14.19.1). Catalysed by stearoyl-CoA desaturase (Delta-9 desaturase): NDAI0I01620.

[Modules complete in this genome]
- Fatty acid elongation in endoplasmic reticulum (M00415)
